NAD biosynthesis in Candidatus Thioglobus NP1

Genome GCF_003326015.1 (Gammaproteobacteria); 6 of 9 orthologous groups present.

- NadB, Aspartate oxidase (COG0029; EC 1.4.3.16): CRN91_RS02675 (WP_114114907.1, 519 aa)
  L-aspartate + O2 = iminosuccinate + H2O2
- NadA, Quinolinate synthase (COG0379; EC 2.5.1.72): CRN91_RS07225 (WP_114115757.1, 322 aa)
  iminosuccinate + dihydroxyacetone phosphate = quinolinate + phosphate + 2 H2O + H(+)
- NadC, Nicotinate-nucleotide pyrophosphorylase (COG0157; EC 2.4.2.19): CRN91_RS00650 (WP_114114536.1, 274 aa)
  nicotinate beta-D-ribonucleotide + CO2 + diphosphate = quinolinate + 5-phospho-alpha-D-ribose 1-diphosphate + 2 H(+)
- NadD, Nicotinate mononucleotide adenylyltransferase (COG1057; EC 2.7.7.18): CRN91_RS03920 (WP_114115141.1, 200 aa)
  nicotinate beta-D-ribonucleotide + ATP + H(+) = deamido-NAD(+) + diphosphate
- NadE, NAD+ synthase (COG0171; EC 6.3.1.5): CRN91_RS05960 (WP_114115523.1, 624 aa)
  deamido-NAD(+) + NH4(+) + ATP = AMP + diphosphate + NAD(+) + H(+)
- PncC, Nicotinamide mononucleotide deamidase (COG1546; EC 3.5.1.42): CRN91_RS06735 (WP_114115671.1, 157 aa)
  beta-nicotinamide D-ribonucleotide + H2O = nicotinate beta-D-ribonucleotide + NH4(+)
Not found in this genome: PncB (COG1488), NadR (COG1056), NadR3 (COG3172)
